Pathway: Valine, leucine and isoleucine biosynthesis - Marinobacter adhaerens
KEGG pathway mad00290
Organism: Marinobacter adhaerens (Prokaryotes > Bacteria > other Gammaproteobacteria > Marinobacter)
Derived from the reference map by orthology, which does not show that the pathway is active here.
Class: Metabolism > Amino acid metabolism

Valine/isoleucine biosynthesis, pyruvate => valine / 2-oxobutanoate => isoleucine (module M00019, complete in this genome):
1. Pyruvate => (S)-2-Acetolactate. (S)-2-Acetolactate + CO2 <=> 2 Pyruvate (R00226, EC 2.2.1.6). Catalysed by acetolactate synthase I/II/III large subunit: HP15_3118, HP15_1017, HP15_531, HP15_953; acetolactate synthase I/III small subunit: HP15_532; acetolactate synthase II small subunit: HP15_1016.
2. (S)-2-Acetolactate <=> 3-Hydroxy-3-methyl-2-oxobutanoic acid (R05071, EC 1.1.1.86). Catalysed by ketol-acid reductoisomerase: ilvC (HP15_533).
3. 3-Hydroxy-3-methyl-2-oxobutanoic acid <=> (R)-2,3-Dihydroxy-3-methylbutanoate. (R)-2,3-Dihydroxy-3-methylbutanoate + NADP+ <=> 3-Hydroxy-3-methyl-2-oxobutanoic acid + NADPH + H+ (R04440, EC 1.1.1.86). Catalysed by ketol-acid reductoisomerase: ilvC.
* Alternative to steps 2-3: (S)-2-Acetolactate => (R)-2,3-Dihydroxy-3-methylbutanoate. (R)-2,3-Dihydroxy-3-methylbutanoate + NADP+ <=> (S)-2-Acetolactate + NADPH + H+ (R04439, EC 1.1.1.86). Catalysed by ketol-acid reductoisomerase: ilvC.
4. (R)-2,3-Dihydroxy-3-methylbutanoate => 3-Methyl-2-oxobutanoic acid. (R)-2,3-Dihydroxy-3-methylbutanoate <=> 3-Methyl-2-oxobutanoic acid + H2O (R04441, EC 4.2.1.9). Catalysed by dihydroxy-acid dehydratase: ilvD (HP15_595), ilvD2 (HP15_3363).
5. 3-Methyl-2-oxobutanoic acid => L-Valine. L-Valine + 2-Oxoglutarate <=> 3-Methyl-2-oxobutanoic acid + L-Glutamate (R01214, EC 2.6.1.42). Catalysed by branched-chain amino acid aminotransferase: ilvE (HP15_436).
6. New starting compound: 2-Oxobutanoate => (S)-2-Aceto-2-hydroxybutanoate. Pyruvate + 2-Oxobutanoate <=> (S)-2-Aceto-2-hydroxybutanoate + CO2 (R08648, EC 2.2.1.6). Catalysed by acetolactate synthase I/II/III large subunit: HP15_3118, HP15_1017, HP15_531, HP15_953; acetolactate synthase I/III small subunit: HP15_532; acetolactate synthase II small subunit: HP15_1016.
7. (S)-2-Aceto-2-hydroxybutanoate <=> (R)-3-Hydroxy-3-methyl-2-oxopentanoate (R05069, EC 1.1.1.86). Catalysed by ketol-acid reductoisomerase: ilvC.
8. (R)-3-Hydroxy-3-methyl-2-oxopentanoate <=> (R)-2,3-Dihydroxy-3-methylpentanoate. (R)-2,3-Dihydroxy-3-methylpentanoate + NADP+ <=> (R)-3-Hydroxy-3-methyl-2-oxopentanoate + NADPH + H+ (R05068, EC 1.1.1.86). Catalysed by ketol-acid reductoisomerase: ilvC.
9. (R)-2,3-Dihydroxy-3-methylpentanoate => (S)-3-Methyl-2-oxopentanoic acid. (R)-2,3-Dihydroxy-3-methylpentanoate <=> (S)-3-Methyl-2-oxopentanoic acid + H2O (R05070, EC 4.2.1.9). Catalysed by dihydroxy-acid dehydratase: ilvD, ilvD2.
10. (S)-3-Methyl-2-oxopentanoic acid => L-Isoleucine. L-Isoleucine + 2-Oxoglutarate <=> (S)-3-Methyl-2-oxopentanoic acid + L-Glutamate (R02199, EC 2.6.1.42). Catalysed by branched-chain amino acid aminotransferase: ilvE.

Leucine biosynthesis, 2-oxoisovalerate => 2-oxoisocaproate (module M00432, complete in this genome):
1. 3-Methyl-2-oxobutanoic acid + Acetyl-CoA => alpha-Isopropylmalate. alpha-Isopropylmalate + CoA <=> Acetyl-CoA + 3-Methyl-2-oxobutanoic acid + H2O (R01213, EC 2.3.3.13). Catalysed by 2-isopropylmalate synthase: leuA (HP15_538), leuA (HP15_2055).
2. alpha-Isopropylmalate <=> (2R,3S)-3-Isopropylmalate. alpha-Isopropylmalate <=> 2-Isopropylmaleate + H2O (R03968, EC 4.2.1.33). Catalysed by 3-isopropylmalate/(R)-2-methylmalate dehydratase large subunit: HP15_1834, HP15_2599; 3-isopropylmalate/(R)-2-methylmalate dehydratase small subunit: HP15_1833, HP15_2598. Then: (2R,3S)-3-Isopropylmalate <=> 2-Isopropylmaleate + H2O (R04001, EC 4.2.1.33). Catalysed by 3-isopropylmalate/(R)-2-methylmalate dehydratase large subunit: HP15_1834, HP15_2599; 3-isopropylmalate/(R)-2-methylmalate dehydratase small subunit: HP15_1833, HP15_2598.
3. (2R,3S)-3-Isopropylmalate => 4-Methyl-2-oxopentanoate. (2R,3S)-3-Isopropylmalate + NAD+ <=> (2S)-2-Isopropyl-3-oxosuccinate + NADH + H+ (R04426, EC 1.1.1.85). Catalysed by 3-isopropylmalate dehydrogenase: leuB (HP15_1832). Then: 4-Methyl-2-oxopentanoate + CO2 <=> (2S)-2-Isopropyl-3-oxosuccinate (R01652). Non-enzymatic.

Isoleucine biosynthesis, pyruvate => 2-oxobutanoate (module M00535, partly present):
1. Pyruvate => (R)-2-Methylmalate. Reaction R07399. No gene is listed for this step.
2. (R)-2-Methylmalate => 2-Methylmaleate. (R)-2-Methylmalate <=> 2-Methylmaleate + H2O (R03896, EC 4.2.1.35). Catalysed by 3-isopropylmalate/(R)-2-methylmalate dehydratase large subunit: HP15_1834, HP15_2599; 3-isopropylmalate/(R)-2-methylmalate dehydratase small subunit: HP15_1833, HP15_2598.
3. 2-Methylmaleate => D-erythro-3-Methylmalate. 2-Methylmaleate + H2O <=> D-erythro-3-Methylmalate (R03898, EC 4.2.1.35). Catalysed by 3-isopropylmalate/(R)-2-methylmalate dehydratase large subunit: HP15_1834, HP15_2599; 3-isopropylmalate/(R)-2-methylmalate dehydratase small subunit: HP15_1833, HP15_2598.
4. D-erythro-3-Methylmalate => 2-Oxobutanoate. 2-Oxobutanoate + CO2 + NADH + H+ <=> D-erythro-3-Methylmalate + NAD+ (R00994, EC 1.1.1.85). Catalysed by 3-isopropylmalate dehydrogenase: leuB.

Further reactions:
* L-Threonine => 2-Oxobutanoate. L-Threonine <=> 2-Oxobutanoate + Ammonia (R00996, EC 4.3.1.19). Catalysed by threonine dehydratase: ilvA (HP15_3213).
* 3-Methyl-2-oxobutanoic acid <=> L-Valine. L-Valine + Pyruvate <=> 3-Methyl-2-oxobutanoic acid + L-Alanine (R01215, EC 2.6.1.66). Catalysed by valine--pyruvate aminotransferase: HP15_1296; alanine-synthesizing transaminase: aspC (HP15_2095).
* 3-Methyl-2-oxobutanoic acid => L-Valine. L-Valine + H2O + NAD+ <=> 3-Methyl-2-oxobutanoic acid + Ammonia + NADH + H+ (R01434, EC 1.4.1.9). Catalysed by leucine dehydrogenase: ldh (HP15_2623).
* (S)-3-Methyl-2-oxopentanoic acid => L-Isoleucine. L-Isoleucine + NAD+ + H2O <=> (S)-3-Methyl-2-oxopentanoic acid + Ammonia + NADH + H+ (R02196, EC 1.4.1.9). Catalysed by leucine dehydrogenase: ldh.
* L-Leucine <=> 4-Methyl-2-oxopentanoate. L-Leucine + H2O + NAD+ <=> 4-Methyl-2-oxopentanoate + Ammonia + NADH + H+ (R01088, EC 1.4.1.9). Catalysed by leucine dehydrogenase: ldh.
* L-Leucine <=> 4-Methyl-2-oxopentanoate. L-Leucine + 2-Oxoglutarate <=> 4-Methyl-2-oxopentanoate + L-Glutamate (R01090, EC 2.6.1.42). Catalysed by branched-chain amino acid aminotransferase: ilvE.

Compounds on the reference map, across all species:
Pyruvate; Acetyl-CoA; 2-Oxobutanoate; L-Leucine; 3-Methyl-2-oxobutanoic acid; L-Valine; L-Threonine; 4-Methyl-2-oxopentanoate; L-Isoleucine; (S)-3-Methyl-2-oxopentanoic acid; 2-Methylmaleate; alpha-Isopropylmalate; (R)-2-Methylmalate; 2-Isopropylmaleate; 3-Hydroxy-3-methyl-2-oxobutanoic acid; (2S)-2-Isopropyl-3-oxosuccinate; (R)-2,3-Dihydroxy-3-methylbutanoate; (2R,3S)-3-Isopropylmalate; (S)-2-Aceto-2-hydroxybutanoate; (R)-2,3-Dihydroxy-3-methylpentanoate; (S)-2-Acetolactate; D-erythro-3-Methylmalate; (R)-3-Hydroxy-3-methyl-2-oxopentanoate

Modules complete in this genome:
* Valine/isoleucine biosynthesis, pyruvate => valine / 2-oxobutanoate => isoleucine (M00019)
* Isoleucine biosynthesis, threonine => 2-oxobutanoate => isoleucine (M00570)
* Leucine biosynthesis, 2-oxoisovalerate => 2-oxoisocaproate (M00432)

Related pathways:
* Glycine, serine and threonine metabolism; Valine, leucine and isoleucine degradation; Pyruvate metabolism
